Organism: Physcomitrium patens
Source: MapMan bin assignment (PLAZA 5.0)

Genes assigned to this bin (1):
- LOC112288732 (DNA replication licensing factor MCM7)

MapMan bin: Cell cycle organisation > DNA replication > preinitiation > MCM replicative DNA helicase complex > component MCM7
Identifier: 13.2.1.2.6
Parent bin: Cell cycle organisation > DNA replication > preinitiation > MCM replicative DNA helicase complex
